Amino Acid Metabolism in Ilyobacter polytropus DSM 2926
Subsystem of EMBL GEMs Ilyobacter polytropus DSM 2926, a genome-scale metabolic model of Ilyobacter polytropus DSM 2926. It holds 3 reactions and 5 genes.
The model file names no subsystems; reactions are grouped by the subsystem or pathway that their identifiers have in BiGG, VMH, KEGG or MetaCyc, so a group may be only a fragment of its pathway.

- L-Alanine + H2O + Nicotinamide adenine dinucleotide -> H+ + Nicotinamide adenine dinucleotide - reduced + Ammonium + Pyruvate in the cytosol. L-alanine dehydrogenase (EC 1.4.1.1), encoded by WP_013386865.1.
- Glyceraldehyde 3-phosphate + L-Glutamine + Alpha-D-Ribose 5-phosphate -> L-Glutamate + H+ + 3 H2O + Phosphate + Pyridoxal 5'-phosphate in the cytosol. Pyridoxal-5-phosphate synthase, encoded by WP_013387552.1 and WP_013387553.1.
- N2-Acetyl-L-ornithine + L-Glutamate <-> N-Acetyl-L-glutamate + Ornithine in the cytosol. Ornithine transacetylase (EC 2.3.1.35), encoded by WP_013386556.1 or WP_013389007.1.

Genes: WP_013386865.1, WP_013386556.1, WP_013389007.1, WP_013387552.1, WP_013387553.1